Organism: Venturia effusa. Proteins placed by automatic annotation (unreviewed entries).

Member: enoyl-CoA hydratase 2 (EC 4.2.1.119); (3R)-hydroxyacyl-CoA dehydrogenase (EC 1.1.1.n12). Genes: FOX2 (FKW77_010474, A0A517L2E0)
  a (3R)-3-hydroxyacyl-CoA = a (2E)-enoyl-CoA + H2O [RHEA:26526]
  a (3R)-3-hydroxyacyl-CoA + NAD(+) = a 3-oxoacyl-CoA + NADH + H(+) [RHEA:32711]
Other members. Genes: FKW77_006257 (A0A517KWK7)

Pathway: fatty acid beta-oxidation (lipid metabolism) in Venturia effusa.
